Organism: Campylobacter upsaliensis. Proteins placed by automatic annotation (unreviewed entries).

Member: tRNA (guanine(46)-N(7))-methyltransferase (EC 2.1.1.33). Genes: trmB (CT510_06415, A0A7U8B3Q0)
  guanosine(46) in tRNA + S-adenosyl-L-methionine = N(7)-methylguanosine(46) in tRNA + S-adenosyl-L-homocysteine [RHEA:42708]

Pathway: N(7)-methylguanine-tRNA biosynthesis (trna modification) in Campylobacter upsaliensis.
